Organism: Azospirillum cavernae. Proteins placed by automatic annotation (unreviewed entries).

Sub-pathway: UMP from uracil
Step 1 of 1: uracil phosphoribosyltransferase (EC 2.4.2.9). Genes: upp (D3877_00235, A0A418VZI6)
  UMP + diphosphate = 5-phospho-alpha-D-ribose 1-diphosphate + uracil [RHEA:13017]

Pathway: UMP biosynthesis via salvage pathway (pyrimidine metabolism) in Azospirillum cavernae.
